Lipopolysaccharide biosynthesis in Berryella intestinalis
Subsystem of KBase model GCF_000814825.1, a genome-scale metabolic model of Berryella intestinalis. It holds 18 reactions.
The model file names no subsystems; reactions are grouped by the subsystem or pathway that their identifiers have in BiGG, VMH, KEGG or MetaCyc, so a group may be only a fragment of its pathway.

1. phosphoenolpyruvate:D-arabinose-5-phosphate C-(1-carboxyvinyl)transferase (phosphate-hydrolysing, 2-carboxy-2-oxoethyl-forming), EC 2.5.1.55, 4.1.2.16
   H2O + Phosphoenolpyruvate + D-Arabinose5-phosphate → Phosphate + 3-Deoxy-D-manno-octulosonate8-phosphate  (cytosol)

2. 3-Deoxy-D-manno-octulosonate-8-phosphate 8-phosphohydrolase, EC 3.1.3.45
   H2O + 3-Deoxy-D-manno-octulosonate8-phosphate → Phosphate + KDO  (cytosol)

3. CTP:3-deoxy-D-manno-octulosonate cytidylyltransferase, EC 2.7.7.38
   CTP + KDO → PPi + H+ + CMP-KDO  (cytosol)

4. CMP-3-deoxy-D-manno-oct-2-ulosonate:lipid IVA 3-deoxy-D-manno-oct-2-ulosonate transferase, EC 2.4.99.12
   CMP-KDO + Lipid IV(A) → CMP + H+ + KDO-lipid IV(A)  (cytosol)

5. CMP-3-deoxy-D-manno-oct-2-ulosonate:(KDO)-lipid IVA 3-deoxy-D-manno-oct-2-ulosonate transferase, EC 2.4.99.13
   CMP-KDO + KDO-lipid IV(A) → CMP + H+ + kdo2-lipid iva  (cytosol)

6. Endotoxin Synthesis (lauroyl transferase), EC 2.3.1.-, 2.3.1.241
   kdo2-lipid iva + Dodecanoyl-ACP → Lauroyl-KDO2-lipid IV(A) + ACP  (cytosol)

7. Endotoxin Synthesis (myristoyl transferase), EC 2.3.1.-
   Lauroyl-KDO2-lipid IV(A) + Myristoyl-ACP → kdo2-lipid a + ACP  (cytosol)

8. D-glycero-beta-D-manno-heptose-7-phosphate aldose-ketose-isomerase, EC 5.3.1.28
   Sedoheptulose7-phosphate → D-Glycero-D-manno-heptose7-phosphate  (cytosol)

9. ATP:D-glycero-beta-D-manno-heptose 7-phosphate 1-phosphotransferase, EC 2.7.1.167
   ATP + D-Glycero-D-manno-heptose7-phosphate → ADP + H+ + D-Glycero-D-manno-heptose1-7-bisphosphate  (cytosol)

10. D-glycero-beta-D-manno-heptose 1,7-bisphosphate 7-phosphohydrolase, EC 3.1.3.82
   H2O + D-Glycero-D-manno-heptose1-7-bisphosphate → Phosphate + D-Glycero-D-manno-heptose1-phosphate  (cytosol)

11. ATP:D-glycero-beta-D-manno-heptose 1-phosphate adenylyltransferase, EC 2.7.7.70
   ATP + D-Glycero-D-manno-heptose1-phosphate → PPi + ADP-D-glycero-D-manno-heptose  (cytosol)

12. ADP-D-glycero-D-manno-heptose 6-epimerase, EC 5.1.3.20
   ADP-D-glycero-D-manno-heptose → ADP-L-glycero-D-manno-heptose  (cytosol)

13. (R)-3-Hydroxytetradecanoly-[acyl-carrier-protein]:UDP-N-acetyl-glucosamine 3-O-(3-hydroxytetradecanoyl)transferase, EC 2.3.1.129
   UDP-N-acetylglucosamine + H+ + HMA → UDP-3-O-(beta-hydroxymyristoyl)-N-acetylglucosamine + ACP  (cytosol)

14. UDP-3-O-[(3R)-3-hydroxymyristoyl]-N-acetylglucosamine amidohydrolase, EC 3.5.1.108
   H2O + UDP-3-O-(beta-hydroxymyristoyl)-N-acetylglucosamine → Acetate + UDP-3-O-(beta-hydroxymyristoyl)-D-glucosamine  (cytosol)

15. (3R)-3-hydroxymyristoyl-[acyl-carrier protein]:UDP-3-O-[(3R)-3-hydroxymyristoyl]-alpha-D-glucosamine N-acetyltransferase, EC 2.3.1.191
   UDP-3-O-(beta-hydroxymyristoyl)-D-glucosamine + HMA → UDP-2,3-bis(3-hydroxytetradecanoyl)glucosamine + ACP  (cytosol)

16. UDP-2,3-bis[(3R)-3-hydroxymyristoyl]-alpha-D-glucosamine 2,3-bis[(3R)-3-hydroxymyristoyl]-beta-D-glucosaminyl 1-phosphate phosphohydrolase, EC 3.6.1.54
   H2O + UDP-2,3-bis(3-hydroxytetradecanoyl)glucosamine → 2 H+ + UMP + Lipid X  (cytosol)

17. UDP-2,3-bis(3-hydroxytetradecanoyl)glucosamine:2,3-bis-(3-hydroxytetradecanoyl)-alpha-D-glucosaminyl-1-phosphate 2,3-bis(3-hydroxytetradecanoyl)-glucosaminyltransferase, EC 2.4.1.182
   UDP-2,3-bis(3-hydroxytetradecanoyl)glucosamine + Lipid X → UDP + Lipid A disaccharide  (cytosol)

18. ATP:2,3,2',3'-tetrakis(3-hydroxytetradecanoyl)-D-glucosaminyl-beta-D-1,6-glucosaminyl-alpha-phosphate 4-O'-phosphotransferase, EC 2.7.1.130
   ATP + Lipid A disaccharide → ADP + H+ + Lipid IV(A)  (cytosol)